Organism: Campylobacter portucalensis. Proteins placed by automatic annotation (unreviewed entries).

Member: thymidylate synthase (FAD) (EC 2.1.1.148). Genes: thyX (F1B92_03450, A0A6L5WHA4)
  dUMP + (6R)-5,10-methylene-5,6,7,8-tetrahydrofolate + NADPH + H(+) = dTMP + (6S)-5,6,7,8-tetrahydrofolate + NADP(+) [RHEA:29043]

Pathway: dTTP biosynthesis (pyrimidine metabolism) in Campylobacter portucalensis.
